Cyanoamino acid metabolism - Afipia carboxydohydrogena
KEGG pathway pcax00460
Organism: Afipia carboxydohydrogena (Prokaryotes > Bacteria > Alphaproteobacteria > Afipia)
Projected from a reference pathway through KEGG orthologs, so not all of it need apply to this organism.
Class: Metabolism > Metabolism of other amino acids

## Reactions
- alpha-Aminopropiononitrile => Alanine. alpha-Aminopropiononitrile + 2 H2O <=> Alanine + Ammonia (R03542, EC 3.5.5.1). Catalysed by nitrilase: AFIC_000663.
- gamma-Amino-gamma-cyanobutanoate => Glutamate. gamma-Amino-gamma-cyanobutanoate + 2 H2O <=> Glutamate + Ammonia (R01887, EC 3.5.5.1). Catalysed by nitrilase: AFIC_000663.
- 3-Cyano-L-alanine => gamma-Glutamyl-beta-cyanoalanine. 3-Cyano-L-alanine + L-Glutamate <=> gamma-Glutamyl-beta-cyanoalanine + H2O (R03970, EC 2.3.2.2). Catalysed by gamma-glutamyltranspeptidase / glutathione hydrolase: ggt (AFIC_000232), AFIC_002265.
- 3-Aminopropiononitrile => gamma-Glutamyl-beta-aminopropiononitrile. 3-Aminopropiononitrile + L-Glutamate <=> gamma-Glutamyl-beta-aminopropiononitrile + H2O (R03971, EC 2.3.2.2). Catalysed by gamma-glutamyltranspeptidase / glutathione hydrolase: ggt, AFIC_002265.
- Glycine <=> L-Serine. 5,10-Methylenetetrahydrofolate + Glycine + H2O <=> Tetrahydrofolate + L-Serine (R00945, EC 2.1.2.1). Catalysed by glycine hydroxymethyltransferase: AFIC_001488.
